4 hydroxyphenylacetate catabolism in Roseovarius halotolerans CECT 8110
Subsystem of EMBL GEMs Roseovarius halotolerans CECT 8110, a genome-scale metabolic model of Roseovarius halotolerans CECT 8110. It holds 7 reactions and 4 genes.
The model file names no subsystems; reactions are grouped by the subsystem or pathway that their identifiers have in BiGG, VMH, KEGG or MetaCyc, so a group may be only a fragment of its pathway.

- FADH2 + O2 + 4-Hydroxyphenylacetate → FAD + H2O + 3-4-Dihydroxyphenylacetate in the cytosol. 4 hydroxyphenylacetate 3 monooxygenase FADH2 (EC 1.14.14.9), encoded by WP_085817381.1.
- O2 + 3-4-Dihydroxyphenylacetate → H+ + 2-Hydroxy-5-carboxymethylmuconate-Semialdehyde in the cytosol. 3 4 dihydroxyphenylacetate 2 3 dioxygenase (EC 1.13.11.15), no gene assigned.
- 5-Carboxymethyl-2-hydroxymuconate → 5-Carboxy-2-oxohept-3-enedioate in the cytosol. 5 carboxymethyl 2 hydroxymuconate delta isomerase (EC 5.3.3.10), no gene assigned.
- H+ + 5-Carboxy-2-oxohept-3-enedioate → CO2 + 2-Hydroxyhepta-2-4-dienedioate in the cytosol. 5 carboxy 2 oxohept 3 enedioate decarboxylation, encoded by WP_085817078.1 or WP_085818251.1.
- H2O + 2-Hydroxyhepta-2-4-dienedioate → 4-Hydroxy-2-ketopimelate in the cytosol. 2hh24dd hydratase, no gene assigned.
- 4-Hydroxy-2-ketopimelate → Pyruvate + Succinic semialdehyde in the cytosol. 4h2kpi Lyase (EC 4.1.2.52), encoded by WP_085817373.1.
- H+ + NADH + O2 + 4-Hydroxyphenylacetate → H2O + NAD+ + 3-4-Dihydroxyphenylacetate in the cytosol. 4 hydroxyphenylacetate 3 monooxygenase nadh (EC 1.14.14.9), encoded by WP_085817381.1.